EMBL GEMs Granulicoccus phenolivorans DSM 17626: Pentose phosphate pathway
Organism: Granulicoccus phenolivorans DSM 17626
11 reactions and 11 genes.
The model file names no subsystems; reactions are grouped by the subsystem or pathway that their identifiers have in BiGG, VMH, KEGG or MetaCyc, so a group may be only a fragment of its pathway.

reaction | equation | compartment | EC | gene rule | PMID
Beta-D-Glucose-6-phosphate NADP+ 1-oxoreductase | NADP+ + Beta D glucose 6 phosphate -> 6-phospho-D-glucono-1,5-lactone + H+ + NADPH | cytosol | 1.1.1.49 | WP_026927299.1 | -
Glucose 6-phosphate dehydrogenase | D-Glucose 6-phosphate + NADP+ <-> 6-phospho-D-glucono-1,5-lactone + H+ + NADPH | cytosol | 1.1.1.49 | WP_026927299.1 or WP_051215425.1 | -
6-phosphogluconolactonase | 6-phospho-D-glucono-1,5-lactone + H2O -> 6-Phospho-D-gluconate + H+ | cytosol | 3.1.1.31 | WP_026927518.1 | -
Phosphogluconate dehydrogenase | 6-Phospho-D-gluconate + NADP+ -> CO2 + NADPH + D-Ribulose 5-phosphate | cytosol | 1.1.1.44 | WP_026925938.1 or WP_026927227.1 | -
Ribulose 5-phosphate 3-epimerase | D-Ribulose 5-phosphate <-> D-Xylulose 5-phosphate | cytosol | 5.1.3.1 | WP_026926905.1 | -
Transketolase | Alpha-D-Ribose 5-phosphate + D-Xylulose 5-phosphate <-> Glyceraldehyde 3-phosphate + Sedoheptulose 7-phosphate | cytosol | 2.2.1.1 | WP_026927520.1 | -
Transaldolase | Glyceraldehyde 3-phosphate + Sedoheptulose 7-phosphate <-> D-Erythrose 4-phosphate + D-Fructose 6-phosphate | cytosol | 2.2.1.2 | WP_026927519.1 | -
Sedoheptulose 1,7-bisphosphate D-glyceraldehyde-3-phosphate-lyase | Sedoheptulose 1,7-bisphosphate <-> Dihydroxyacetone phosphate + D-Erythrose 4-phosphate | cytosol | 4.1.2.13 | - | -
Transketolase | D-Erythrose 4-phosphate + D-Xylulose 5-phosphate <-> D-Fructose 6-phosphate + Glyceraldehyde 3-phosphate | cytosol | 2.2.1.1 | WP_026927520.1 | -
Phosphofructokinase (s7p) | ATP + Sedoheptulose 7-phosphate -> ADP + H+ + Sedoheptulose 1,7-bisphosphate | cytosol | 2.7.1.11 | WP_026926892.1 | -
Ribose-5-phosphate isomerase | Alpha-D-Ribose 5-phosphate <-> D-Ribulose 5-phosphate | cytosol | 5.3.1.6 | WP_026927200.1 or WP_026928178.1 | -